A KEGG organism pathway
Organism: Anomalospiza imberbis (cuckoo-finch) (Eukaryotes > Animals > Birds > Passeriformes)
Genes are placed on KEGG's reference pathway by orthology. The organism may not use every step.
Only part of this genome's gene assignments is listed here.

## Interactions and regulation (reference wiring, genes placed by orthology)
Key: -> activation, -| inhibition, => induced expression, =| repressed expression, --- binding, -+- dissociation, ..> indirect effect, -/- lost interaction, ... state change.
DNASE2B -| DNA (indirect effect)
DNA -> RIGI (indirect effect)
RIGI -> MAVS
MAVS -> NFKB1/RELA (indirect effect)
NFKB1/RELA => IL6
SAMHD1 -| DNA (indirect effect)
ADAR -| DNA (indirect effect)
IKBKG/CHUK/IKBKB phosphorylates NFKBIA
NFKBIA -+- NFKB1/RELA
NFKB1/RELA => 137485533 [CCL5]

## Genes
DNASE2B (137479469): deoxyribonuclease II [K01158; EC 3.1.22.1]
CASP3 (137472156): caspase 3 [K02187; EC 3.4.22.56]
FADD (137476147): FAS-associated death domain protein [K02373]
NFKB1 (137472414): nuclear factor NF-kappa-B p105 subunit [K02580]
POLR2L (137475967): DNA-directed RNA polymerases I, II, and III subunit RPABC5 [K03007]
POLR2E (137463182): DNA-directed RNA polymerases I, II, and III subunit RPABC1 [K03013]
POLR2F (137474562): DNA-directed RNA polymerases I, II, and III subunit RPABC2 [K03014]
POLR2H (137479826): DNA-directed RNA polymerases I, II, and III subunit RPABC3 [K03016]
POLR3K (137483522): DNA-directed RNA polymerase III subunit RPC11 [K03019]
137482653: DNA-directed RNA polymerases I and III subunit RPAC2 [K03020]
POLR3B (137474458): DNA-directed RNA polymerase III subunit RPC2 [K03021; EC 2.7.7.6]
POLR3H (137474652): DNA-directed RNA polymerase III subunit RPC8 [K03022]
POLR3F (137471915): DNA-directed RNA polymerase III subunit RPC6 [K03025]
POLR1C (137471168): DNA-directed RNA polymerases I and III subunit RPAC1 [K03027]
CASP7 (137478316): caspase 7 [K04397; EC 3.4.22.60]
CHUK (137477781): inhibitor of nuclear factor kappa-B kinase subunit alpha [K04467; EC 2.7.11.10]
137463233: interleukin 1 beta [K04519]
NFKBIA (137475537): NF-kappa-B inhibitor alpha [K04734]
RELA (137467128): transcription factor p65 [K04735]
IL6 (137484853): interleukin 6 [K05405]
TBK1 (137473962): TANK-binding kinase 1 [K05410; EC 2.7.11.10]
IL18 (137462182): interleukin 18 [K05482]
IKBKB (137463396): inhibitor of nuclear factor kappa-B kinase subunit beta [K07209; EC 2.7.11.10]
IKBKG (137466514): inhibitor of nuclear factor kappa-B kinase subunit gamma [K07210]
MLKL (137481260): mixed lineage kinase domain-like [K08849; EC 2.7.11.1]
137485533: C-C motif chemokine 5 [K12499]
RIGI (137464565): ATP-dependent RNA helicase DDX58 [K12646; EC 5.6.2.6]
MAVS (137473219): mitochondrial antiviral-signaling protein [K12648]
ADAR (137463596): double-stranded RNA-specific adenosine deaminase [K12968; EC 3.5.4.37]
POLR3E (137483664): DNA-directed RNA polymerase III subunit RPC5 [K14721]
G3BP1 (137483104): Ras GTPase-activating protein-binding protein 1 [K17265; EC 5.6.2.5, 5.6.2.3]
SAMHD1 (137484367): deoxynucleoside triphosphate triphosphohydrolase SAMHD1 [K22544; EC 3.1.5.-]

Name of this pathway: Cytosolic DNA-sensing pathway - Anomalospiza imberbis (cuckoo-finch)
KEGG pathway aib04623
Class: Organismal Systems > Immune system
